IMP biosynthesis via salvage pathway in Mycobacterium ulcerans Agy99

Class: Purine metabolism. Proteins placed by automatic annotation (unreviewed entries).

Sub-pathway: IMP from hypoxanthine
Step 1 of 1: hypoxanthine phosphoribosyltransferase (EC 2.4.2.8). Genes: hpt (MUL_4200, A0PV65)
  IMP + diphosphate = hypoxanthine + 5-phospho-alpha-D-ribose 1-diphosphate [RHEA:17973]
  GMP + diphosphate = guanine + 5-phospho-alpha-D-ribose 1-diphosphate [RHEA:25424]
